Biotin biosynthesis in Amphritea japonica ATCC BAA-1530

Class: Cofactor biosynthesis. Proteins placed by automatic annotation (unreviewed entries).

Sub-pathway: 7,8-diaminononanoate from 8-amino-7-oxononanoate (SAM route)
Step 1 of 1: adenosylmethionine--8-amino-7-oxononanoate transaminase (EC 2.6.1.62). Genes: bioA (AMJAP_0727, A0A7R6PA13)
  (8S)-8-amino-7-oxononanoate + S-adenosyl-L-methionine = S-adenosyl-4-methylsulfanyl-2-oxobutanoate + (7R,8S)-7,8-diammoniononanoate [RHEA:16861]

Sub-pathway: biotin from 7,8-diaminononanoate
Step 1 of 2: dethiobiotin synthase (EC 6.3.3.3). Genes: bioD (AMJAP_0736, A0A7R6SS61)
  (7R,8S)-7,8-diammoniononanoate + CO2 + ATP = (4R,5S)-dethiobiotin + ADP + phosphate + 3 H(+) [RHEA:15805]
Step 2 of 2: biotin synthase (EC 2.8.1.6). Genes: bioB (AMJAP_0732, A0A7R6PBZ5)
  (4R,5S)-dethiobiotin + (sulfur carrier)-SH + 2 reduced [2Fe-2S]-[ferredoxin] + 2 S-adenosyl-L-methionine = (sulfur carrier)-H + biotin + 2 5'-deoxyadenosine + 2 L-methionine + 2 oxidized [2Fe-2S]-[ferredoxin] [RHEA:22060]

Not placed at a step:
Member: malonyl-[acyl-carrier protein] O-methyltransferase (EC 2.1.1.197). Genes: bioC (AMJAP_0735, A0A7R6SRK3)
  malonyl-[ACP] + S-adenosyl-L-methionine = malonyl-[ACP] methyl ester + S-adenosyl-L-homocysteine [RHEA:17105]
Member: 8-amino-7-oxononanoate synthase (EC 2.3.1.47). Genes: bioF (AMJAP_0733, A0A7R6PF76)
  6-carboxyhexanoyl-[ACP] + L-alanine + H(+) = (8S)-8-amino-7-oxononanoate + holo-[ACP] + CO2 [RHEA:42288]
